Pathway: Glycerolipid metabolism - Staphylococcus haemolyticus JCSC1435
KEGG pathway sha00561
Organism: Staphylococcus haemolyticus JCSC1435 (Prokaryotes > Bacteria > Bacilli > Staphylococcus)
The steps and any description are KEGG's general ones. This genome's genes are matched to them by orthology.
Class: Metabolism > Lipid metabolism

## Acylglycerol degradation (module M00098, partly present)
1) Triacylglycerol => 1,2-Diacyl-sn-glycerol. Triacylglycerol + H2O <=> 1,2-Diacyl-sn-glycerol + Fatty acid (R02250, EC 3.1.1.3). Catalysed by triacylglycerol lipase: lip (SH0168).
2) 1,2-Diacyl-sn-glycerol => 1-Acylglycerol. 1,2-Diacyl-sn-glycerol + H2O <=> 1-Acylglycerol + Fatty acid (R02687, EC 3.1.1.3). Catalysed by triacylglycerol lipase: lip.
3) 1-Acylglycerol => Glycerol. Reaction R01351. No gene is listed for this step.

## Further reactions
  1-Acyl-sn-glycerol 3-phosphate => Phosphatidate. Phosphatidate + CoA <=> 1-Acyl-sn-glycerol 3-phosphate + Acyl-CoA (R02241, EC 2.3.1.51). Catalysed by 1-acyl-sn-glycerol-3-phosphate acyltransferase: unnamed protein product (SH1197).
  Glycerol => sn-Glycerol 3-phosphate. ATP + Glycerol <=> ADP + sn-Glycerol 3-phosphate (R00847, EC 2.7.1.30). Catalysed by glycerol kinase: glpD (SH1609).
  Acyl phosphate + sn-Glycerol 3-phosphate => 1-Acyl-sn-glycerol 3-phosphate. Acyl phosphate + sn-Glycerol 3-phosphate <=> 1-Acyl-sn-glycerol 3-phosphate + Orthophosphate (R12241, EC 2.3.1.275). Catalysed by acyl phosphate:glycerol-3-phosphate acyltransferase: unnamed protein product (SH1555).
  1,2-Diacyl-sn-glycerol => Phosphatidate. ATP + 1,2-Diacyl-sn-glycerol <=> ADP + Phosphatidate (R02240, EC 2.7.1.107). Catalysed by diacylglycerol kinase (ATP): unnamed protein product (SH1055).
  1,2-Diacyl-sn-glycerol => 3-D-Glucosyl-1,2-diacylglycerol. UDP-glucose + 1,2-Diacyl-sn-glycerol <=> UDP + 3-D-Glucosyl-1,2-diacylglycerol (R02689, EC 2.4.1.315). Catalysed by processive 1,2-diacylglycerol beta-glucosyltransferase: unnamed protein product (SH1942).
  3-D-Glucosyl-1,2-diacylglycerol => Diglucosyldiacylglycerol. 3-D-Glucosyl-1,2-diacylglycerol + UDP-glucose <=> Diglucosyldiacylglycerol + UDP (R04377, EC 2.4.1.315). Catalysed by processive 1,2-diacylglycerol beta-glucosyltransferase: unnamed protein product.
  Diglucosyldiacylglycerol => Glycerophosphoglycoglycerolipid. Phosphatidylglycerol + Diglucosyldiacylglycerol <=> 1,2-Diacyl-sn-glycerol + Glycerophosphoglycoglycerolipid (R05081, EC 2.7.8.20). Catalysed by lipoteichoic acid synthase: unnamed protein product (SH2179).
  alpha-Kojibiosyldiacylglycerol => Glycerophosphoglycoglycerolipid. Phosphatidylglycerol + alpha-Kojibiosyldiacylglycerol <=> 1,2-Diacyl-sn-glycerol + Glycerophosphoglycoglycerolipid (R10849, EC 2.7.8.20). Catalysed by lipoteichoic acid synthase: unnamed protein product.
  Glycerone => Glycerone phosphate. Phosphoenolpyruvate + Glycerone <=> Pyruvate + Glycerone phosphate (R01012, EC 2.7.1.121). Catalysed by phosphoenolpyruvate---glycerone phosphotransferase subunit DhaK: unnamed protein product (SH2244); phosphoenolpyruvate---glycerone phosphotransferase subunit DhaL: unnamed protein product (SH2243); phosphoenolpyruvate---glycerone phosphotransferase subunit DhaM: unnamed protein product (SH2242).
  D-Glyceraldehyde <=> D-Glycerate. D-Glyceraldehyde + NAD+ + H2O <=> D-Glycerate + NADH + H+ (R01752, EC 1.2.1.3). Catalysed by aldehyde dehydrogenase (NAD+): unnamed protein product (SH0913), aldA (SH0547).
  D-Glycerate => 2-Phospho-D-glycerate. D-Glycerate + ATP <=> 2-Phospho-D-glycerate + ADP (R08572, EC 2.7.1.165). Catalysed by glycerate 2-kinase: unnamed protein product (SH0631), unnamed protein product (SH2149).
  Acyl-[acyl-carrier protein] => Acyl phosphate. Acyl-[acyl-carrier protein] + Orthophosphate <=> Acyl phosphate + Acyl-carrier protein (R12240, EC 2.3.1.274). Catalysed by phosphate acyltransferase: plsX (SH1685).
